Glutamate degradation

Organism: Panicum hallii var. hallii ("HAL2")
Source: Plant Reactome R-PHH-1119458; GO: GABA shunt (GO:0006540)

Inferred computationally, by protein orthology, from the curated rice pathway; names of forms and residue numbers follow that pathway's proteins.

Part of: Amino acid catabolism

Steps in order:

1. Formation of GABA
Equation: L-Glu => CO2 + GABA
Compartment: cytosol
Catalysed by: GAD, glutamate decarboxylase activity (EC 4.1.1.15)
Where:
  L-Glu = L-glutamate(1-)
  GABA = gamma-aminobutyric acid zwitterion
  GAD = any of GQ55_6G221300, GQ55_9G107400, GQ55_9G549500, GQ55_7G158800
Leads to: step 2

2. Formation of succinic semialdehyde
Equation: GABA + PYR => L-Ala + SUCCSA
Compartment: mitochondrial matrix
Catalysed by: GABA-T [mitochondrion], 4-aminobutyrate:pyruvate transaminase activity (EC 2.6.1.96)
Where:
  PYR = pyruvate
  L-Ala = L-alanine zwitterion
  SUCCSA = 4-oxobutanoate
  GABA-T = any of GQ55_7G282100, GQ55_6G064400
Leads to: step 3

3. Formation of succinate
Equation: H2O + NAD+ [mitochondrial matrix] + SUCCSA [mitochondrial matrix] => SUCCA [mitochondrial matrix] + NADH [mitochondrial matrix]
Catalysed by: GQ55_1G053200 [mitochondrion], succinate-semialdehyde dehydrogenase (NAD+) activity (EC 1.2.1.24)
Where:
  SUCCA = succinate(2-)

Genes (7): GQ55_1G053200, GQ55_6G064400, GQ55_6G221300, GQ55_7G158800, GQ55_7G282100, GQ55_9G107400, GQ55_9G549500